Organism: Oryza sativa ssp. indica
Source: MapMan bin assignment (PLAZA 5.0)

Genes assigned to this bin (3):
- OsR498G0102514900.01
- OsR498G0204261100.01
- OsR498G0408810000.01

MapMan bin: Solute transport > carrier-mediated transport > DMT superfamily > NST-TPT group > nucleotide sugar transporter (UTR6)
Identifier: 24.2.1.1.6
Parent bin: Solute transport > carrier-mediated transport > DMT superfamily > NST-TPT group
